Organism: Setaria viridis
Source: MapMan bin assignment (PLAZA 5.0)

Genes assigned to this bin (3):
- LOC117843452 (probable anion transporter 4, chloroplastic)
- LOC117855076 (probable anion transporter 4, chloroplastic)
- LOC117856856 (probable anion transporter 1, chloroplastic)

MapMan bin: Redox homeostasis > ascorbate-based redox regulation > ascorbate metabolism > ascorbate transporter
Identifier: 10.5.6.3
Parent bin: Redox homeostasis > ascorbate-based redox regulation > ascorbate metabolism
